Organism: Beta vulgaris subsp. vulgaris
Source: MapMan bin assignment (MapMan store resource 534)

Genes assigned to this bin (1):
- bv3_059330_zswh

MapMan bin: Multi-process regulation > phosphatidylinositol and inositol phosphate system > biosynthesis > inositol phosphate kinase activities > inositol trisphosphate kinase (ITPK4)
Identifier: 27.6.1.5.4
Parent bin: Multi-process regulation > phosphatidylinositol and inositol phosphate system > biosynthesis > inositol phosphate kinase activities
